Protein degradation > peptidase families > serine-type peptidase activities > Rhomboid protease
Arabidopsis thaliana, MapMan bin assignment (Mercator4 X4, Ensembl Plants 39)

Identifier: 19.5.2.8
Parent bin: Protein degradation > peptidase families > serine-type peptidase activities

Genes assigned to this bin (16):
- KOM (Rhomboid-related intramembrane serine protease family protein)
- AT5G38510 (Rhomboid-related intramembrane serine protease family protein)
- RBL12 (RHOMBOID-like protein 12)
- RBL10 (RHOMBOID-like protein 10)
- RBL14 (RHOMBOID-like protein 14)
- AT1G74130 (Rhomboid-related intramembrane serine protease family protein)
- RBL15 (RHOMBOID-like protein 15)
- AT1G74140 (Rhomboid-related intramembrane serine protease family protein)
- AT5G25640 (Rhomboid-related intramembrane serine protease family protein)
- RBL5 (RHOMBOID-like protein 5)
- RBL4 (RHOMBOID-like protein 4)
- RBL7 (RHOMBOID-like protein 7)
- RBL1 (RHOMBOID-like 1)
- RBL3 (RHOMBOID-like protein 3)
- RBL6 (RHOMBOID-like protein 6)
- AT2G41160 (Ubiquitin-associated (UBA) protein)
